KDO(2)-lipid A biosynthesis in Legionella jordanis

Class: Glycolipid biosynthesis. Proteins placed by automatic annotation (unreviewed entries).

Other members. Genes: acpP_1 (Ljor_0372, A0A0W0V7E8), acpP_2 (Ljor_1920, A0A0W0VBY2)
